L-lysine biosynthesis via DAP pathway in Pyrodictium delaneyi

Class: Amino-acid biosynthesis. Proteins placed by automatic annotation (unreviewed entries).

Sub-pathway: (S)-tetrahydrodipicolinate from L-aspartate
Step 1 of 4: aspartate kinase (EC 2.7.2.4). Genes: Pdsh_08415 (A0A0P0N290)
  L-aspartate + ATP = 4-phospho-L-aspartate + ADP [RHEA:23776]

Sub-pathway: LL-2,6-diaminopimelate from (S)-tetrahydrodipicolinate (succinylase route)
Step 3 of 3: succinyl-diaminopimelate desuccinylase (EC 3.5.1.18). Genes: Pdsh_04580 (A0A0P0N5B1)
  N-succinyl-(2S,6S)-2,6-diaminopimelate + H2O = (2S,6S)-2,6-diaminopimelate + succinate [RHEA:22608]
